UDP-alpha-D-glucuronate biosynthesis in Mycobacterium adipatum

Class: Nucleotide-sugar biosynthesis. Proteins placed by automatic annotation (unreviewed entries).

Sub-pathway: UDP-alpha-D-glucuronate from UDP-alpha-D-glucose
Step 1 of 1: UDP-glucose 6-dehydrogenase (EC 1.1.1.22). Genes: A7U43_17170 (A0A172UVE1)
  UDP-alpha-D-glucose + 2 NAD(+) + H2O = UDP-alpha-D-glucuronate + 2 NADH + 3 H(+) [RHEA:23596]
